Pathway: Sulfur relay system - Geosporobacter ferrireducens
KEGG pathway gfe04122
Organism: Geosporobacter ferrireducens (Prokaryotes > Bacteria > Clostridia > Geosporobacter)
Projected from a reference pathway through KEGG orthologs, so not all of it need apply to this organism.
Class: Genetic Information Processing > Folding, sorting and degradation

Ubiquitin and ubiquitin-like proteins (Ubls) are signalling messengers that control many cellular functions, such as cell proliferation, apoptosis, and DNA repair. It is suggested that Ub-protein modification evolved from prokaryotic sulfurtransfer systems. Molybdenum cofactor (Moco) and thiamin are sulfur-containing cofactors whose biosynthesis includes a key sulfur transfer step that uses unique sulfur carrier proteins, MoaD and ThiS. Ubiquitin, MoaD, and ThiS are all structurally related proteins whose C-termini are activated through adenylation by homologous E1-like enzymes. s2T biosynthesis may share similar chemistry with Moco and thiamin synthesis. In Saccharomyces cerevisiae, Urm1 and Uba4 function as part of a ubl protein conjugation system, though they have sequence homology to bacterial sulfur-transfer enzymes and the ability to function in sulfur transfer.

Interactions and regulation (reference wiring, genes placed by orthology):
- Gferi_03090 [iscS]/Gferi_26815 [iscS] activates Gferi_07400 [TST].
- Gferi_03090 [iscS]/Gferi_26815 [iscS] activates Gferi_12660 [tusA].
- Gferi_22180 [moaD] binds Gferi_16420 [moeB]/Gferi_20750 [moeB].
- Gferi_03090 [iscS]/Gferi_26815 [iscS] activates Gferi_16420 [moeB]/Gferi_20750 [moeB].
- Gferi_03090 [iscS]/Gferi_26815 [iscS] activates Gferi_03085 [thiI].

Genes:
- Gferi_03090: cysteine desulfurase NifS [K04487; EC 2.8.1.7]
- Gferi_26815: cysteine desulfurase NifS [K04487; EC 2.8.1.7]
- Gferi_07400: rhodanese [K01011; EC 2.8.1.1, 2.8.1.2]
- Gferi_12660: hypothetical protein [K04085; EC 2.8.1.-]
- Gferi_22970: tRNA 2-thiouridine(34) synthase MnmA [K00566; EC 2.8.1.13]
- Gferi_26825: tRNA 2-thiouridine(34) synthase MnmA [K00566; EC 2.8.1.13]
- Gferi_20815: cyclic pyranopterin phosphate synthase MoaA [K03639; EC 4.1.99.22]
- Gferi_22180: molybdopterin synthase sulfur carrier subunit [K03636]
- Gferi_16420: hypothetical protein [K21029; EC 2.7.7.80]
- Gferi_20750: molybdopterin biosynthesis protein MoeB [K21029; EC 2.7.7.80]
- Gferi_20820: molybdenum cofactor biosynthesis protein C [K03637; EC 4.6.1.17]
- Gferi_03085: tRNA 4-thiouridine(8) synthase ThiI [K03151; EC 2.8.1.4]
- Gferi_00545: thiamine biosynthesis protein ThiS [K03154]
- Gferi_06140: thiamine biosynthesis protein ThiS [K03154]
- Gferi_06130: hypothetical protein [K21140; EC 3.13.1.6]
